Target: Rex1bd
Organism: Mus musculus (translated from human by orthology)
Identifier: Q9CYZ6
Protein name: Required for excision 1-B domain-containing protein

Regulation collected from pathway and interaction resources:
1. Binding partners, no direction known: Mdfi [HPRD, HuRI, IntAct, SPIKE; PMID 16189514, 19060904, 32296183]